Glycolysis in Natranaeroarchaeum sulfidigenes

Class: Carbohydrate degradation. Proteins placed by automatic annotation (unreviewed entries).

Sub-pathway: D-glyceraldehyde 3-phosphate and glycerone phosphate from D-glucose
Step 2 of 4: glucose-6-phosphate isomerase (EC 5.3.1.9). Genes: pgi (AArcS_0748, A0A897MNJ4)
  alpha-D-glucose 6-phosphate = beta-D-fructose 6-phosphate [RHEA:11816]

Sub-pathway: D-glyceraldehyde 3-phosphate from glycerone phosphate
Step 1 of 1: triose-phosphate isomerase (EC 5.3.1.1). Genes: tpiA (AArcS_1392, A0A897MPW8)
  D-glyceraldehyde 3-phosphate = dihydroxyacetone phosphate [RHEA:18585]

Sub-pathway: pyruvate from D-glyceraldehyde 3-phosphate
Step 1 of 5: glyceraldehyde-3-phosphate dehydrogenase (phosphorylating) (EC 1.2.1.12); glyceraldehyde-3-phosphate dehydrogenase (NAD(P)(+)) (phosphorylating) (EC 1.2.1.59). Genes: gapA (AArcS_0753, A0A897MN29)
  D-glyceraldehyde 3-phosphate + phosphate + NAD(+) = (2R)-3-phospho-glyceroyl phosphate + NADH + H(+) [RHEA:10300]
  D-glyceraldehyde 3-phosphate + phosphate + NADP(+) = (2R)-3-phospho-glyceroyl phosphate + NADPH + H(+) [RHEA:10296]
Step 2 of 5: phosphoglycerate kinase (EC 2.7.2.3). Genes: pgk (AArcS_0755, A0A897MSP2)
  (2R)-3-phosphoglycerate + ATP = (2R)-3-phospho-glyceroyl phosphate + ADP [RHEA:14801]
Step 3 of 5: phosphoglycerate mutase (2,3-diphosphoglycerate-dependent) (EC 5.4.2.11); phosphoglycerate mutase (2,3-diphosphoglycerate-independent) (EC 5.4.2.12). Genes: gpmI (AArcS_2847, A0A897MYS5)
  (2R)-2-phosphoglycerate = (2R)-3-phosphoglycerate [RHEA:15901]
Step 4 of 5: phosphopyruvate hydratase (EC 4.2.1.11). Genes: eno (AArcS_0674, A0A897MNG6)
  (2R)-2-phosphoglycerate = phosphoenolpyruvate + H2O [RHEA:10164]
Step 5 of 5: pyruvate kinase (EC 2.7.1.40). Genes: pykA2 (AArcS_2363, A0A897MXB9)
  pyruvate + ATP = phosphoenolpyruvate + ADP + H(+) [RHEA:18157]
